A KEGG organism pathway
Organism: Polymorphobacter sp. PAMC 29334 (Prokaryotes > Bacteria > Alphaproteobacteria > Polymorphobacter)
Genes are placed on KEGG's reference pathway by orthology. The organism may not use every step.
Only part of this genome's gene assignments is listed here.

Genes:
flgC (KZX46_11910): flagellar basal-body rod protein FlgC [K02388]
flgF (KZX46_11895): flagellar basal-body rod protein FlgF [K02391]
flgG (KZX46_11890): flagellar basal-body rod protein FlgG [K02392]
KZX46_11880: flagellar basal body P-ring protein FlgI [K02394]
flgK (KZX46_11870): flagellar hook-associated protein 1 [K02396]
flgM (KZX46_11925): negative regulator of flagellin synthesis FlgM [K02398]
flhA (KZX46_11940): flagellar biosynthesis protein FlhA [K02400]
fliA (KZX46_11945): RNA polymerase sigma factor FliA [K02405]
fliD (KZX46_17145): flagellar hook-associated protein 2 [K02407]
fliE (KZX46_16890): flagellar hook-basal body complex protein FliE [K02408]
fliF (KZX46_16885): flagellar M-ring protein FliF [K02409]
fliG (KZX46_16880): flagellar motor switch protein FliG [K02410]
fliP (KZX46_16835): flagellar biosynthesis protein FliP [K02419]
fliQ (KZX46_16830): flagellar biosynthesis protein FliQ [K02420]
KZX46_16825: flagellar biosynthetic protein FliR [K02421]
motA (KZX46_11860): chemotaxis protein MotA [K02556]
KZX46_11855: OmpA family protein [K02557]
rpoD (KZX46_15895): RNA polymerase primary sigma factor [K03086]
rpoN (KZX46_10095): RNA polymerase sigma-54 factor [K03092]

Name of this pathway: Flagellar assembly - Polymorphobacter sp. PAMC 29334
KEGG pathway poq02040
Class: Cellular Processes > Cell motility
